Organism: Saprolegnia parasitica CBS 223.65. Proteins placed by automatic annotation (unreviewed entries).

Sub-pathway: (R)-pantoate from 3-methyl-2-oxobutanoate
Step 1 of 2: 3-methyl-2-oxobutanoate hydroxymethyltransferase (EC 2.1.2.11). Genes: SPRG_11294 (A0A067C012)
  (6R)-5,10-methylene-5,6,7,8-tetrahydrofolate + 3-methyl-2-oxobutanoate + H2O = 2-dehydropantoate + (6S)-5,6,7,8-tetrahydrofolate [RHEA:11824]

Sub-pathway: (R)-pantothenate from (R)-pantoate and beta-alanine
Step 1 of 1: pantoate--beta-alanine ligase (AMP-forming) (EC 6.3.2.1). Genes: SPRG_03148 (A0A067CYP8)
  (R)-pantoate + beta-alanine + ATP = (R)-pantothenate + AMP + diphosphate + H(+) [RHEA:10912]

Pathway: (R)-pantothenate biosynthesis (cofactor biosynthesis) in Saprolegnia parasitica CBS 223.65.
